1,4-dihydroxy-2-naphthoate biosynthesis in Aliivibrio fischeri ES114

Class: Quinol/quinone metabolism. Proteins placed by automatic annotation (unreviewed entries).

Sub-pathway: 1,4-dihydroxy-2-naphthoate from chorismate
Step 1 of 7: isochorismate synthase (EC 5.4.4.2). Genes: menF (VF_1672, Q5E479)
  chorismate = isochorismate [RHEA:18985]
Step 3 of 7: 2-succinyl-6-hydroxy-2,4-cyclohexadiene-1-carboxylate synthase (EC 4.2.99.20). Genes: yfbB (VF_1670, Q5E481)
  5-enolpyruvoyl-6-hydroxy-2-succinyl-cyclohex-3-ene-1-carboxylate = (1R,6R)-6-hydroxy-2-succinyl-cyclohexa-2,4-diene-1-carboxylate + pyruvate [RHEA:25597]
Step 6 of 7: 1,4-dihydroxy-2-naphthoyl-CoA synthase (EC 4.1.3.36). Genes: menB (VF_1669, Q5E482)
  2-succinylbenzoyl-CoA + H(+) = 1,4-dihydroxy-2-naphthoyl-CoA + H2O [RHEA:26562]
